5-phospho-alpha-D-ribose 1-diphosphate biosynthesis in Occultella aeris

Class: Metabolic intermediate biosynthesis. Proteins placed by automatic annotation (unreviewed entries).

Sub-pathway: 5-phospho-alpha-D-ribose 1-diphosphate from D-ribose 5-phosphate (route I)
Step 1 of 1: ribose-phosphate diphosphokinase (EC 2.7.6.1). Genes: prs_1 (HALOF300_02744, A0A7M4DKS9)
  D-ribose 5-phosphate + ATP = 5-phospho-alpha-D-ribose 1-diphosphate + AMP + H(+) [RHEA:15609]
